Pathway: Other types of O-glycan biosynthesis - Corynebacterium zhongnanshanii
KEGG pathway czo00514
Organism: Corynebacterium zhongnanshanii (Prokaryotes > Bacteria > Actinomycetota > Corynebacterium)
The steps and any description are KEGG's general ones. This genome's genes are matched to them by orthology.
Class: Metabolism > Glycan biosynthesis and metabolism

O-linked glycosylation is the attachment of monosaccharides to the hydroxyl groups of amino acids, mostly serine and threonine, and is found in eukaryotes, archaea and bacteria. O-glycans exhibit diverse types of modifications where the innermost monosaccharide is N-acetylgalactosamine (map00512), mannose in mammals (map00515), and others (this map) including N-acetylglucosamine, fucose, glucose, galactose, mannose in yeast and arabinose in plants.

Reactions:
* Dolichyl phosphate D-mannose + [Protein]-L-serine <=> Dolichyl phosphate + G13027 (R07620, EC 2.4.1.109). Catalysed by dolichyl-phosphate-mannose-protein mannosyltransferase: IAU67_06965.
